Organism: Beta vulgaris subsp. vulgaris
Source: SugarbeetCyc enzyme list, placed on PMN pathways by enzyme name (computationally predicted pathway/genome database)

Reactions in order:
1. L-aspartate + ATP => L-aspartyl-4-phosphate + ADP (EC 2.7.2.4)
   enzyme: aspartate kinase, encoded by BV3_050790_FJWK, BV_036020_TODW, BV6_149770_TUSS
2. L-aspartyl-4-phosphate + NADPH + H+ <=> L-aspartate 4-semialdehyde + phosphate + NADP+ (EC 1.2.1.11)
   enzyme: aspartate-semialdehyde dehydrogenase, encoded by BV9_203920_XDOP
3. L-aspartate 4-semialdehyde + NAD(P)H + H+ => L-homoserine + NAD(P)+ (EC 1.1.1.3)
   enzyme: homoserine dehydrogenase, encoded by BV7_171760_RFRD, BV3_050790_FJWK

Genes (5): BV3_050790_FJWK, BV_036020_TODW, BV6_149770_TUSS, BV9_203920_XDOP, BV7_171760_RFRD

Pathway name: L-homoserine biosynthesis

Identifier: HOMOSERSYN-PWY
Pathway class: Other Amino Acid Biosynthesis
Part of: superpathway of L-threonine biosynthesis; superpathway of L-isoleucine biosynthesis I; superpathway of L-lysine, L-threonine and L-methionine biosynthesis II
Linked pathways: L-homoserine -> L-methionine biosynthesis I -> L-threonine biosynthesis; L-homoserine -> L-threonine biosynthesis -> L-methionine biosynthesis I; L-aspartate -> L-aspartate biosynthesis
Evidence in the reference record: experimental

Summary (from the reference record of this pathway):
General Background: The amino-acid L-aspartate is central to the synthesis of several other amino-acids (see superpathway of lysine, threonine and methionine biosynthesis II), amongst those are L-threonine and L-methionine. Both of these compounds are synthesized from L-homoserine via O-phospho-L-homoserine. The pathway presented here shows the conversion of L-aspartate into O-phospho-L-homoserine. Although this pathway is composed of three catalytic steps, in bacteria and plant, the first (EC 2.7.2.4) and third (EC 1.1.1.3) of these steps are catalyzed by a multifunctional enzyme [PMID 16216875].
